23S rRNA modification in Dolosigranulum pigrum KPL3911

Genome GCF_017655965.1 (Bacilli); 6 of 12 orthologous groups present.

- RlmH, 23S rRNA pseudoU1915 N3-methylase RlmH (COG1576; EC 2.1.1.177): FE337_RS00180 (WP_111951238.1, 159 aa)
- RlmK, 23S rRNA G2069 N7-methylase RlmK or C1962 C5-methylase RlmI (COG1092; EC 2.1.1.264): FE337_RS02395 (WP_004634660.1, 393 aa)
- RlmL, 23S rRNA G2445 N2-methylase RlmL (COG0116; EC 2.1.1.173): FE337_RS05560 (WP_004635904.1, 375 aa)
- RluA, 23S rRNA- or tRNA-specific pseudouridine synthase RluA (COG0564; EC 5.4.99.28;EC 5.4.99.29): FE337_RS04665 (WP_004636189.1, 303 aa), FE337_RS06875 (WP_208966289.1, 299 aa)
- MrnC, 23S rRNA maturation mini-RNase III (COG1939; EC 3.1.26.-): FE337_RS00735 (WP_112787899.1, 135 aa)
- YhaM, 23S rRNA maturation 3'-5' exoribonuclease YhaM (COG3481): FE337_RS05130 (WP_111950311.1, 315 aa)
Not found in this genome: RlmE (COG0293), RlmF (COG3129), RlmJ (COG2961), RlmM (COG2933), RlmN (COG0820), RlhA (COG0826)
